Pathway: Alanine, aspartate and glutamate metabolism - Saccharolobus islandicus REY15A
KEGG pathway sir00250
Organism: Saccharolobus islandicus REY15A (Prokaryotes > Archaea > Thermoproteota > Saccharolobus)
Derived from the reference map by orthology, which does not show that the pathway is active here.
Class: Metabolism > Amino acid metabolism

Reactions
  4-Aminobutanoate <=> Succinate semialdehyde. 4-Aminobutanoate + 2-Oxoglutarate <=> Succinate semialdehyde + L-Glutamate (R01648, EC 2.6.1.19). Catalysed by 4-aminobutyrate aminotransferase: SiRe_2027.
  L-Glutamate <=> Ammonia + 2-Oxoglutarate. L-Glutamate + NAD+ + H2O <=> 2-Oxoglutarate + Ammonia + NADH + H+ (R00243, EC 1.4.1.3). Catalysed by glutamate dehydrogenase (NAD(P)+): SiRe_0689, SiRe_0749.
  L-Glutamate <=> Ammonia + 2-Oxoglutarate. L-Glutamate + NADP+ + H2O <=> 2-Oxoglutarate + Ammonia + NADPH + H+ (R00248, EC 1.4.1.3). Catalysed by glutamate dehydrogenase (NAD(P)+): SiRe_0689, SiRe_0749.
  L-Glutamate => L-Glutamine. ATP + L-Glutamate + Ammonia <=> ADP + Orthophosphate + L-Glutamine (R00253, EC 6.3.1.2). Catalysed by glutamine synthetase: SiRe_0231, SiRe_1633, SiRe_2644.
  L-Glutamine => Ammonia + L-Glutamate. L-Glutamine + H2O <=> L-Glutamate + Ammonia (R00256, EC 3.5.1.2, 6.3.5.5). Catalysed by carbamoyl-phosphate synthase large subunit: SiRe_1369; carbamoyl-phosphate synthase small subunit: SiRe_1370; phosphoribosylformylglycinamidine synthase subunit PurQ / glutaminase: SiRe_1380.
  L-Glutamine => Carbamoyl phosphate. 2 ATP + L-Glutamine + HCO3- + H2O <=> 2 ADP + Orthophosphate + L-Glutamate + Carbamoyl phosphate (R00575, EC 6.3.5.5). Catalysed by carbamoyl-phosphate synthase large subunit: SiRe_1369; carbamoyl-phosphate synthase small subunit: SiRe_1370.
  2-Oxoglutaramate => 2-Oxoglutarate. 2-Oxoglutaramate + H2O <=> 2-Oxoglutarate + Ammonia (R00269, EC 3.5.1.3). Catalysed by omega-amidase: SiRe_1965.
  L-Glutamine => D-Glucosamine 6-phosphate. L-Glutamine + D-Fructose 6-phosphate <=> L-Glutamate + D-Glucosamine 6-phosphate (R00768, EC 2.6.1.16). Catalysed by glutamine---fructose-6-phosphate transaminase (isomerizing): SiRe_0423, SiRe_1619.
  L-Glutamine => 5-Phosphoribosylamine. 5-Phosphoribosylamine + Diphosphate + L-Glutamate <=> L-Glutamine + 5-Phospho-alpha-D-ribose 1-diphosphate + H2O (R01072, EC 2.4.2.14). Catalysed by amidophosphoribosyltransferase: SiRe_1377, SiRe_1378.
  (S)-1-Pyrroline-5-carboxylate <=> L-Glutamate. (S)-1-Pyrroline-5-carboxylate + NAD+ + 2 H2O <=> L-Glutamate + NADH + H+ (R00707, EC 1.2.1.88). Catalysed by 1-pyrroline-5-carboxylate dehydrogenase: SiRe_0401.
  (S)-1-Pyrroline-5-carboxylate <=> L-Glutamate. (S)-1-Pyrroline-5-carboxylate + NADP+ + 2 H2O <=> L-Glutamate + NADPH + H+ (R00708, EC 1.2.1.88). Catalysed by 1-pyrroline-5-carboxylate dehydrogenase: SiRe_0401.
  2-Oxosuccinamate => Oxaloacetate. 2-Oxosuccinamate + H2O <=> Oxaloacetate + Ammonia (R00348, EC 3.5.1.3). Catalysed by omega-amidase: SiRe_1965.
  L-Aspartate <=> Oxaloacetate. L-Aspartate + 2-Oxoglutarate <=> Oxaloacetate + L-Glutamate (R00355, EC 2.6.1.1). Catalysed by aspartate aminotransferase: SiRe_1188.
  L-Aspartate => Oxaloacetate. L-Aspartate + H2O + Oxygen <=> Oxaloacetate + Ammonia + Hydrogen peroxide (R00357, EC 1.4.3.16). Catalysed by L-aspartate oxidase: SiRe_1090.
  L-Asparagine => L-Aspartate. L-Asparagine + H2O <=> L-Aspartate + Ammonia (R00485, EC 3.5.1.1). Catalysed by L-asparaginase / beta-aspartyl-peptidase: SiRe_0147.
  L-Aspartate => N6-(1,2-Dicarboxyethyl)-AMP. GTP + IMP + L-Aspartate <=> GDP + Orthophosphate + N6-(1,2-Dicarboxyethyl)-AMP (R01135, EC 6.3.4.4). Catalysed by adenylosuccinate synthase: SiRe_1753.
  N6-(1,2-Dicarboxyethyl)-AMP => Fumarate. N6-(1,2-Dicarboxyethyl)-AMP <=> Fumarate + AMP (R01083, EC 4.3.2.2). Catalysed by adenylosuccinate lyase: SiRe_1755.
  L-Aspartate => N-Carbamoyl-L-aspartate. Carbamoyl phosphate + L-Aspartate <=> Orthophosphate + N-Carbamoyl-L-aspartate (R01397, EC 2.1.3.2). Catalysed by aspartate carbamoyltransferase catalytic subunit: SiRe_1393; aspartate carbamoyltransferase regulatory subunit: SiRe_1394.
  L-Aspartate => N-(L-Arginino)succinate. ATP + L-Citrulline + L-Aspartate <=> AMP + Diphosphate + N-(L-Arginino)succinate (R01954, EC 6.3.4.5). Catalysed by argininosuccinate synthase: SiRe_1372.
  N-(L-Arginino)succinate => Fumarate. N-(L-Arginino)succinate <=> Fumarate + L-Arginine (R01086, EC 4.3.2.1). Catalysed by argininosuccinate lyase: SiRe_1371.
